Adipocytokine signaling pathway - Lepidochelys kempii (Atlantic ridley)
KEGG pathway lkp04920
Organism: Lepidochelys kempii (Atlantic ridley) (Eukaryotes > Animals > Reptiles > Testudines)
Derived from the reference map by orthology, which does not show that the pathway is active here.
Only part of this genome's gene assignments is listed here.
Class: Organismal Systems > Endocrine system

Increased adipocyte volume and number are positively correlated with leptin production, and negatively correlated with production of adiponectin. Leptin is an important regulator of energy intake and metabolic rate primarily by acting at hypothalamic nuclei. Leptin exerts its anorectic effects by modulating the levels of neuropeptides such as NPY, AGRP, and alpha-MSH. This leptin action is through the JAK kinase, STAT3 phosphorylation, and nuclear transcriptional effect. Adiponectin lowers plasma glucose and FFAs. These effects are partly accounted for by adiponectin-induced AMPK activation, which in turn stimulates skeletal muscle fatty acid oxidation and glucose uptake. Furthermore, activation of AMPK by adiponectin suppresses endogenous glucose production, concomitantly with inhibition of PEPCK and G6Pase expression. The proinflammatory cytokine TNFalpha has been implicated as a link between obesity and insulin resistance. TNFalpha interferes with early steps of insulin signaling. Several data have shown that TNFalpha inhibits IRS1 tyrosine phosphorylation by promoting its serine phosphorylation. Among the serine/threonine kinases activated by TNFalpha, JNK, mTOR and IKK have been shown to be involved in this phosphorylation.

## Interactions and regulation (reference wiring, genes placed by orthology)
Key: -> activation, -| inhibition, => induced expression, =| repressed expression, --- binding, -+- dissociation, ..> indirect effect, -/- lost interaction, ... state change.
TNFRSF1A -> TRADD
TRADD -> TRAF2
TRAF2 -> MTOR; MAPK10/MAPK8/MAPK9; CHUK/IKBKB/IKBKG (indirect effect)
MTOR -| IRS1/IRS2/IRS4
CHUK/IKBKB/IKBKG phosphorylates NFKBIB/NFKBIA
CHUK/IKBKB/IKBKG -| IRS1/IRS2/IRS4 (phosphorylation)
MAPK10/MAPK8/MAPK9 -| IRS1/IRS2/IRS4 (phosphorylation)
TNFRSF1B -> TRAF2
NFKB1/RELA -+- NFKBIB/NFKBIA
NFKB1/RELA => SOCS3/140902268 [SOCS3]
SOCS3/140902268 [SOCS3] -| IRS1/IRS2/IRS4; LEPR; JAK2
LEPR -> JAK2
LEPR -> PPARA; STK11 (indirect effect)
JAK2 -> STAT3; PTPN11/140900148 [PTPN11] (phosphorylation)
STAT3 => SOCS3/140902268 [SOCS3]; POMC; CPT1C/CPT1A/CPT1B
STAT3 =| PPARGC1A; AGRP; NPY
CPT1C/CPT1A/CPT1B is linked to ACSL1 group (ACSL1, ACSL5, ACSL6, ACSL3, ACSL4, ACSBG1, ACSBG2) via Acyl-CoA
ACSL1 group is linked to Fatty acid (relation type not given)
PPARA => CPT1C/CPT1A/CPT1B
PPARA is linked to Long-chain fatty acid (relation type not given)
STK11 -> PRKAA1 group (PRKAA1, PRKAA2, PRKAB1, PRKAB2, PRKAG3, PRKAG1, PRKAG2) (phosphorylation)
PRKAA1 group -> SLC2A4/SLC2A1 (indirect effect)
PRKAA1 group -| PCK1; G6PC3 (indirect effect)
PRKAA1 group -| ACACB (phosphorylation)
ACACB is linked to CPT1C/CPT1A/CPT1B via Malonyl-CoA
PRKCQ -> CHUK/IKBKB/IKBKG; MAPK10/MAPK8/MAPK9
PRKCQ is linked to Diacylglycerol (relation type not given)
AKT2/AKT3/AKT1 is linked to N-Acylsphingosine (relation type not given)
CD36 is linked to Fatty acid (relation type not given)
LEP -> LEPR
140916906 [ADIPOQ] -> ADIPOR2/ADIPOR1/140902327 [ADIPOR]
ADIPOR2/ADIPOR1/140902327 [ADIPOR] -> PPARA (indirect effect)
ADIPOR2/ADIPOR1/140902327 [ADIPOR] --- APPL1
Calcium cation -> CAMKK2
CAMKK2 -> PRKAA1 group (phosphorylation)
RXRA/RXRG is linked to 9-cis-Retinoic acid (relation type not given)

## Genes
G6PC3 (140903937): glucose-6-phosphatase 3 [K01084; EC 3.1.3.9]
PCK1 (140897016): phosphoenolpyruvate carboxykinase (GTP) [K01596; EC 4.1.1.32]
ACSL1 (140910565): long-chain-fatty-acid---CoA ligase [K01897; EC 6.2.1.3]
ACSL5 (140915387): long-chain-fatty-acid---CoA ligase [K01897; EC 6.2.1.3]
ACSL6 (140915630): long-chain-fatty-acid---CoA ligase [K01897; EC 6.2.1.3]
ACSL3 (140917343): long-chain-fatty-acid---CoA ligase [K01897; EC 6.2.1.3]
ACSL4 (140917749): long-chain-fatty-acid---CoA ligase [K01897; EC 6.2.1.3]
ACACB (140898987): acetyl-CoA carboxylase / biotin carboxylase 2 [K01946; EC 6.4.1.2, 6.3.4.14, 2.1.3.15]
NFKB1 (140910269): nuclear factor NF-kappa-B p105 subunit [K02580]
NFKBIB (140902175): NF-kappa-B inhibitor beta [K02581]
TNFRSF1A (140897355): tumor necrosis factor receptor superfamily member 1A [K03158]
TRADD (140896176): tumor necrosis factor receptor type 1-associated DEATH domain protein [K03171]
TRAF2 (140899169): TNF receptor-associated factor 2 [K03173; EC 2.3.2.27]
MAPK10 (140910200): mitogen-activated protein kinase 8/9/10 (c-Jun N-terminal kinase) [K04440; EC 2.7.11.24]
MAPK8 (140914654): mitogen-activated protein kinase 8/9/10 (c-Jun N-terminal kinase) [K04440; EC 2.7.11.24]
MAPK9 (140915584): mitogen-activated protein kinase 8/9/10 (c-Jun N-terminal kinase) [K04440; EC 2.7.11.24]
JAK2 (140911708): Janus kinase 2 [K04447; EC 2.7.10.2]
AKT2 (140902128): RAC serine/threonine-protein kinase [K04456; EC 2.7.11.1]
AKT3 (140909290): RAC serine/threonine-protein kinase [K04456; EC 2.7.11.1]
AKT1 (140913426): RAC serine/threonine-protein kinase [K04456; EC 2.7.11.1]
CHUK (140914683): inhibitor of nuclear factor kappa-B kinase subunit alpha [K04467; EC 2.7.11.10]
STAT3 (140904041): signal transducer and activator of transcription 3 [K04692]
SOCS3 (140897753): suppressor of cytokine signaling 3 [K04696]
140902268: suppressor of cytokine signaling 3 [K04696]
NFKBIA (140913163): NF-kappa-B inhibitor alpha [K04734]
RELA (140914264): transcription factor p65 [K04735]
LEPR (140916586): leptin receptor [K05062]
TNFRSF1B (140900253): tumor necrosis factor receptor superfamily member 1B [K05141]
POMC (140908097): proopiomelanocortin [K05228]
AGRP (140896514): agouti related protein [K05231]
NPY (140907531): neuropeptide Y [K05232]
LEP (140907112): leptin [K05424]
CD36 (140905383): CD36 antigen [K06259]
IRS2 (140913350): insulin receptor substrate 2 [K07187]
IRS4 (140917754): insulin receptor substrate 2 [K07187]
SLC2A4 (140904167): MFS transporter, SP family, solute carrier family 2 (facilitated glucose transporter), member 4 [K07191]
PRKAA1 (140911232): 5'-AMP-activated protein kinase, catalytic alpha subunit [K07198; EC 2.7.11.31]
PRKAA2 (140916236): 5'-AMP-activated protein kinase, catalytic alpha subunit [K07198; EC 2.7.11.31]
PRKAB1 (140898882): 5'-AMP-activated protein kinase, regulatory beta subunit [K07199]
PRKAB2 (140915840): 5'-AMP-activated protein kinase, regulatory beta subunit [K07199]
PRKAG3 (140895246): 5'-AMP-activated protein kinase, regulatory gamma subunit [K07200]
PRKAG1 (140900678): 5'-AMP-activated protein kinase, regulatory gamma subunit [K07200]
PRKAG2 (140907808): 5'-AMP-activated protein kinase, regulatory gamma subunit [K07200]
PPARGC1A (140910705): alpha peroxisome proliferator-activated receptor gamma coactivator 1-alpha [K07202]
MTOR (140900152): serine/threonine-protein kinase mTOR [K07203; EC 2.7.11.1]
IKBKB (140903557): inhibitor of nuclear factor kappa-B kinase subunit beta [K07209; EC 2.7.11.10]
IKBKG (140902177): inhibitor of nuclear factor kappa-B kinase subunit gamma [K07210]
PTPN11 (140898844): tyrosine-protein phosphatase non-receptor type 11 [K07293; EC 3.1.3.48]
140900148: tyrosine-protein phosphatase non-receptor type 11 [K07293; EC 3.1.3.48]
PPARA (140899768): peroxisome proliferator-activated receptor alpha [K07294]
140916906: adiponectin [K07296]
ADIPOR2 (140901417): adiponectin receptor [K07297]
ADIPOR1 (140901428): adiponectin receptor [K07297]
140902327: adiponectin receptor [K07297]
STK11 (140903261): serine/threonine-protein kinase 11 [K07298; EC 2.7.11.1]
SLC2A1 (140900000): MFS transporter, SP family, solute carrier family 2 (facilitated glucose transporter), member 1 [K07299]
CAMKK2 (140898490): calcium/calmodulin-dependent protein kinase kinase 2 [K07359; EC 2.7.11.17]
RXRA (140899188): retinoid X receptor alpha [K08524]
RXRG (140916544): retinoid X receptor gamma [K08526]
APPL1 (140914203): DCC-interacting protein 13 alpha [K08733]
CPT1C (140902117): carnitine O-palmitoyltransferase 1, liver isoform [K08765; EC 2.3.1.21]
CPT1A (140912531): carnitine O-palmitoyltransferase 1, liver isoform [K08765; EC 2.3.1.21]
ACSBG1 (140894839): long-chain-fatty-acid---CoA ligase [K15013; EC 6.2.1.3]
ACSBG2 (140903296): long-chain-fatty-acid---CoA ligase [K15013; EC 6.2.1.3]
IRS1 (140917331): insulin receptor substrate 1 [K16172]
PRKCQ (140905450): novel protein kinase C theta type [K18052; EC 2.7.11.13]
CPT1B (140905543): carnitine O-palmitoyltransferase 1, muscle isoform [K19523; EC 2.3.1.21]
